Organism: Labrus bergylta. Proteins placed by automatic annotation (unreviewed entries).

Member: medium-chain acyl-CoA dehydrogenase (EC 1.3.8.7). Genes: ENSLBEG00000000648.1 (A0A3Q3E4E9)
  hexanoyl-CoA + oxidized [electron-transfer flavoprotein] + H(+) = (2E)-hexenoyl-CoA + reduced [electron-transfer flavoprotein] [RHEA:43464]
  tetradecanoyl-CoA + oxidized [electron-transfer flavoprotein] + H(+) = (2E)-tetradecenoyl-CoA + reduced [electron-transfer flavoprotein] [RHEA:47316]
  oxidized [electron-transfer flavoprotein] + hexadecanoyl-CoA + H(+) = (2E)-hexadecenoyl-CoA + reduced [electron-transfer flavoprotein] [RHEA:43448]
  dodecanoyl-CoA + oxidized [electron-transfer flavoprotein] + H(+) = (2E)-dodecenoyl-CoA + reduced [electron-transfer flavoprotein] [RHEA:47296]
  a medium-chain 2,3-saturated fatty acyl-CoA + oxidized [electron-transfer flavoprotein] + H(+) = a medium-chain (2E)-enoyl-CoA + reduced [electron-transfer flavoprotein] [RHEA:14477]
  pentanoyl-CoA + oxidized [electron-transfer flavoprotein] + H(+) = (2E)-pentenoyl-CoA + reduced [electron-transfer flavoprotein] [RHEA:43456]
  decanoyl-CoA + oxidized [electron-transfer flavoprotein] + H(+) = (2E)-decenoyl-CoA + reduced [electron-transfer flavoprotein] [RHEA:48176]
  octanoyl-CoA + oxidized [electron-transfer flavoprotein] + H(+) = (2E)-octenoyl-CoA + reduced [electron-transfer flavoprotein] [RHEA:48180]
Member: long-chain-acyl-CoA dehydrogenase (EC 1.3.8.8). Genes: ENSLBEG00000007469.1 (A0A3Q3EQL0)
  hexanoyl-CoA + oxidized [electron-transfer flavoprotein] + H(+) = (2E)-hexenoyl-CoA + reduced [electron-transfer flavoprotein] [RHEA:43464]
  tetradecanoyl-CoA + oxidized [electron-transfer flavoprotein] + H(+) = (2E)-tetradecenoyl-CoA + reduced [electron-transfer flavoprotein] [RHEA:47316]
  oxidized [electron-transfer flavoprotein] + hexadecanoyl-CoA + H(+) = (2E)-hexadecenoyl-CoA + reduced [electron-transfer flavoprotein] [RHEA:43448]
  dodecanoyl-CoA + oxidized [electron-transfer flavoprotein] + H(+) = (2E)-dodecenoyl-CoA + reduced [electron-transfer flavoprotein] [RHEA:47296]
  decanoyl-CoA + oxidized [electron-transfer flavoprotein] + H(+) = (2E)-decenoyl-CoA + reduced [electron-transfer flavoprotein] [RHEA:48176]
  octanoyl-CoA + oxidized [electron-transfer flavoprotein] + H(+) = (2E)-octenoyl-CoA + reduced [electron-transfer flavoprotein] [RHEA:48180]
  oxidized [electron-transfer flavoprotein] + (9Z)-octadecenoyl-CoA + H(+) = (2E,9Z)-octadecadienoyl-CoA + reduced [electron-transfer flavoprotein] [RHEA:47300]
  eicosanoyl-CoA + oxidized [electron-transfer flavoprotein] + H(+) = (2E)-eicosenoyl-CoA + reduced [electron-transfer flavoprotein] [RHEA:47236]
  octadecanoyl-CoA + oxidized [electron-transfer flavoprotein] + H(+) = (2E)-octadecenoyl-CoA + reduced [electron-transfer flavoprotein] [RHEA:47240]
  a long-chain 2,3-saturated fatty acyl-CoA + oxidized [electron-transfer flavoprotein] + H(+) = a long-chain (2E)-enoyl-CoA + reduced [electron-transfer flavoprotein] [RHEA:17721]
  (5Z)-tetradecenoyl-CoA + oxidized [electron-transfer flavoprotein] + H(+) = (2E,5Z)-tetradecadienoyl-CoA + reduced [electron-transfer flavoprotein] [RHEA:47448]
  docosanoyl-CoA + oxidized [electron-transfer flavoprotein] + H(+) = (2E)-docosenoyl-CoA + reduced [electron-transfer flavoprotein] [RHEA:47228]
  tetracosanoyl-CoA + oxidized [electron-transfer flavoprotein] + H(+) = (2E)-tetracosenoyl-CoA + reduced [electron-transfer flavoprotein] [RHEA:47232]

Pathway: mitochondrial fatty acid beta-oxidation (lipid metabolism) in Labrus bergylta.
